# O-Antigen nucleotide sugar biosynthesis - Eublepharis macularius (Leopard gecko)
KEGG pathway emc00541
Organism: Eublepharis macularius (Leopard gecko) (Eukaryotes > Animals > Reptiles > Squamata)
Genes are placed on KEGG's reference pathway by orthology. The organism may not use every step.
Class: Metabolism > Glycan biosynthesis and metabolism

## CMP-Neu5Ac/Neu5Gc biosynthesis, animals, UDP-GlcNAc => CMP-Neu5Ac => CMP-Neu5Gc (module M00955, complete in this genome)
Step 1: UDP-N-acetyl-alpha-D-glucosamine => N-Acetyl-D-mannosamine. UDP-N-acetyl-alpha-D-glucosamine + H2O <=> N-Acetyl-D-mannosamine + UDP (R00414, EC 3.2.1.183). Catalysed by bifunctional UDP-N-acetylglucosamine 2-epimerase / N-acetylmannosamine kinase: GNE (129334326).
Step 2: N-Acetyl-D-mannosamine => N-Acetyl-D-mannosamine 6-phosphate. ATP + N-Acetyl-D-mannosamine <=> ADP + N-Acetyl-D-mannosamine 6-phosphate (R02705, EC 2.7.1.60). Catalysed by bifunctional UDP-N-acetylglucosamine 2-epimerase / N-acetylmannosamine kinase: GNE.
Step 3: N-Acetyl-D-mannosamine 6-phosphate <=> N-Acetylneuraminate 9-phosphate. N-Acetylneuraminate 9-phosphate + Orthophosphate <=> N-Acetyl-D-mannosamine 6-phosphate + Phosphoenolpyruvate + H2O (R04435, EC 2.5.1.56, 2.5.1.57). Catalysed by sialic acid synthase: NANS (129334514).
Step 4: N-Acetylneuraminate 9-phosphate => N-Acetylneuraminate. N-Acetylneuraminate 9-phosphate + H2O <=> N-Acetylneuraminate + Orthophosphate (R01805, EC 3.1.3.29). Catalysed by N-acylneuraminate-9-phosphatase: NANP (129334375).
Step 5: N-Acetylneuraminate <=> CMP-N-acetylneuraminate. CTP + N-Acetylneuraminate <=> Diphosphate + CMP-N-acetylneuraminate (R01117, EC 2.7.7.43). Catalysed by N-acylneuraminate/3-deoxy-D-glycero-D-galacto-nononate cytidylyltransferase: CMAS (129336260).
Step 6: CMP-N-acetylneuraminate => CMP-N-glycoloylneuraminate. CMP-N-acetylneuraminate + 2 Ferrocytochrome b5 + Oxygen + 2 H+ <=> CMP-N-glycoloylneuraminate + 2 Ferricytochrome b5 + H2O (R01115, EC 1.14.18.2). Catalysed by CMP-N-acetylneuraminate monooxygenase: 129333791.

## GDP-L-Fuc biosynthesis, GDP-Man => GDP-L-Fuc (module M01016, complete in this genome)
Step 1: GDP-mannose => GDP-4-dehydro-6-deoxy-D-mannose. GDP-mannose <=> GDP-4-dehydro-6-deoxy-D-mannose + H2O (R00888, EC 4.2.1.47). Catalysed by GDPmannose 4,6-dehydratase: GMDS (129333008).
Step 2: GDP-4-dehydro-6-deoxy-D-mannose => GDP-L-fucose. GDP-L-fucose + NADP+ <=> GDP-4-dehydro-6-deoxy-D-mannose + NADPH + H+ (R05692, EC 1.1.1.271). Catalysed by GDP-L-fucose synthase: GFUS (129333870).

## Further reactions
  UDP-glucose => UDP-glucuronate. UDP-glucose + H2O + 2 NAD+ <=> UDP-glucuronate + 2 NADH + 2 H+ (R00286, EC 1.1.1.22). Catalysed by UDPglucose 6-dehydrogenase: UGDH (129337146).
  dTDP-glucose => dTDP-4-oxo-6-deoxy-D-glucose. dTDP-glucose <=> dTDP-4-oxo-6-deoxy-D-glucose + H2O (R06513, EC 4.2.1.46). Catalysed by dTDP-glucose 4,6-dehydratase: TGDS (129325971).
  D-Mannose 6-phosphate => 3-Deoxy-D-glycero-D-galacto-non-2-ulopyranosonate 9-phosphate. Phosphoenolpyruvate + D-Mannose 6-phosphate + H2O <=> 3-Deoxy-D-glycero-D-galacto-non-2-ulopyranosonate 9-phosphate + Orthophosphate (R11439, EC 2.5.1.132). Catalysed by sialic acid synthase: NANS.
  3-Deoxy-D-glycero-D-galacto-non-2-ulopyranosonate => CMP-3-deoxy-D-glycero-D-galacto-non-2-ulopyranosonate. CTP + 3-Deoxy-D-glycero-D-galacto-non-2-ulopyranosonate <=> Diphosphate + CMP-3-deoxy-D-glycero-D-galacto-non-2-ulopyranosonate (R11441, EC 2.7.7.92). Catalysed by N-acylneuraminate/3-deoxy-D-glycero-D-galacto-nononate cytidylyltransferase: CMAS.
  D-Mannose 1-phosphate <=> GDP-mannose. GTP + D-Mannose 1-phosphate <=> Diphosphate + GDP-mannose (R00885, EC 2.7.7.13). Catalysed by mannose-1-phosphate guanylyltransferase: GMPPA (129325203), GMPPB (129328832).
  Ferrocytochrome b5 + N-Acetylneuraminate => Ferricytochrome b5 + N-Glycoloyl-neuraminate. N-Acetylneuraminate + 2 Ferrocytochrome b5 + Oxygen + 2 H+ <=> N-Glycoloyl-neuraminate + 2 Ferricytochrome b5 + H2O (R01803, EC 1.14.18.2). Catalysed by CMP-N-acetylneuraminate monooxygenase: 129333791.
  N-Glycoloyl-neuraminate <=> CMP-N-glycoloylneuraminate. CTP + N-Glycoloyl-neuraminate <=> Diphosphate + CMP-N-glycoloylneuraminate (R04215, EC 2.7.7.43). Catalysed by N-acylneuraminate/3-deoxy-D-glycero-D-galacto-nononate cytidylyltransferase: CMAS.
  Ferricytochrome b5 => Ferrocytochrome b5. NADH + 2 Ferricytochrome b5 <=> NAD+ + 2 Ferrocytochrome b5 + H+ (R00100, EC 1.6.2.2). Catalysed by cytochrome-b5 reductase: 129325285, CYB5R5 (129330597), 129335470, 129342890.
  N-Acetylneuraminate => N-Acetyl-D-mannosamine. N-Acetylneuraminate <=> N-Acetyl-D-mannosamine + Pyruvate (R01811, EC 4.1.3.3). Catalysed by N-acetylneuraminate lyase: NPL (129331285).
  D-Glucose 1-phosphate <=> UDP-glucose. UTP + D-Glucose 1-phosphate <=> Diphosphate + UDP-glucose (R00289, EC 2.7.7.9). Catalysed by UTP--glucose-1-phosphate uridylyltransferase: UGP2 (129328364).
  N-Acetyl-alpha-D-glucosamine 1-phosphate => UDP-N-acetyl-alpha-D-glucosamine. UTP + N-Acetyl-alpha-D-glucosamine 1-phosphate <=> Diphosphate + UDP-N-acetyl-alpha-D-glucosamine (R00416, EC 2.7.7.23). Catalysed by UDP-N-acetylglucosamine/UDP-N-acetylgalactosamine diphosphorylase: UAP1 (129330850), UAP1L1 (129342468).

## Modules complete in this genome
  CMP-Neu5Ac/Neu5Gc biosynthesis, animals, UDP-GlcNAc => CMP-Neu5Ac => CMP-Neu5Gc (M00955)
  GDP-L-Fuc biosynthesis, GDP-Man => GDP-L-Fuc (M01016)
